1206722.4 (emmamglass/ProbioticsAndWomensHealth): Chlorocyclohexane and chlorobenzene degradation
Organism: Nocardia araoensis NBRC 100135
19 reactions and 29 genes.
The model file names no subsystems; reactions are grouped by the subsystem or pathway that their identifiers have in BiGG, VMH, KEGG or MetaCyc, so a group may be only a fragment of its pathway.
Identifiers like slj:EGC82_10920 are KEGG genes, often of other species, which seem to stand in for this genome's matching genes.

1. 1,3,4,6-Tetrachloro-1,4-cyclohexadiene chlorohydrolase, EC 3.8.1.5
   1,3,4,6-Tetrachloro-1,4-cyclohexadiene + H2O <=> H+ + Cl- + 2,4,5-Trichloro-2,5-cyclohexadiene-1-ol  (cytosol)
   Genes: slj:EGC82_10920 or mrm:A7982_13493 or noz:DMB37_27530 or rhoz:GXP67_10580 or mil:ML5_4654 or sgv:B1H19_01265 or hlc:CHINAEXTREME17700

2. LINB2-RXN, EC 3.8.1.5
   2,4,5-Trichloro-2,5-cyclohexadiene-1-ol + H2O <=> Cl- + 2,5-Dichloro-2,5-cyclohexadiene-1,4-diol + H+  (cytosol)
   Genes: slj:EGC82_10920 or mrm:A7982_13493 or noz:DMB37_27530 or rhoz:GXP67_10580 or mil:ML5_4654 or sgv:B1H19_01265 or hlc:CHINAEXTREME17700

3. beta-hexachlorocyclohexane halidohydrolase, EC 3.8.1.5
   beta-BHC + H2O <=> beta-2,3,4,5,6-Pentachlorocyclohexanol + H+ + Cl-  (cytosol)
   Genes: slj:EGC82_10920 or mrm:A7982_13493 or noz:DMB37_27530 or rhoz:GXP67_10580 or mil:ML5_4654 or sgv:B1H19_01265 or hlc:CHINAEXTREME17700

4. beta-2,3,4,5,6-Pentachlorocyclohexanol halidohydrolase, EC 3.8.1.5
   H2O + beta-2,3,4,5,6-Pentachlorocyclohexanol <=> beta-2,3,5,6-Tetrachloro-1,4-cyclohexanediol + H+ + Cl-  (cytosol)
   Genes: slj:EGC82_10920 or mrm:A7982_13493 or noz:DMB37_27530 or rhoz:GXP67_10580 or mil:ML5_4654 or sgv:B1H19_01265 or hlc:CHINAEXTREME17700

5. Chloroacetic acid halidohydrolase, EC 3.8.1.2, 3.8.1.3
   H2O + Chloroacetic acid <=> H+ + Cl- + Glycolate  (cytosol)
   Genes: cceu:CBR64_18285 or baz:BAMTA208_02635 or nah:F5544_13160 or paby:Ga0080574_TMP4623 or sbh:SBI_04223

6. rxn06904, EC 1.3.1.32
   2-Chloromaleylacetate + NADH <=> NAD + Cl- + Maleylacetate  (cytosol)
   Genes: nad:NCTC11293_03316

7. 2,4-dichloro-3-oxoadipate:NADP+ oxidoreductase, EC 1.3.1.32
   2 NADPH + H+ + 2,3,5-Trichloromaleylacetate <=> 2,4-Dichloro-3-oxoadipate + 2 NADP + Cl-  (cytosol)
   Genes: nad:NCTC11293_03316

8. 2,4-dichloro-3-oxoadipate:NAD+ oxidoreductase, EC 1.3.1.32
   2 NADH + H+ + 2,3,5-Trichloromaleylacetate <=> 2,4-Dichloro-3-oxoadipate + 2 NAD + Cl-  (cytosol)
   Genes: nad:NCTC11293_03316

9. 3-oxoadipate:NAD(P)+ oxidoreductase, EC 1.3.1.32
   2 NADH + H+ + 2,5-Dichloro-4-oxohex-2-enedioate <=> 2-Chloro-3-oxoadipate + 2 NAD + Cl-  (cytosol)
   Genes: nad:NCTC11293_03316

10. Pentachlorophenol,Nadph:Oxygen Oxidoreductase (Hydroxylating, Dechloronating), EC 1.14.13.50
   PCP + 2 NADPH + O2 + H+ <=> Tetrachlorohydroquinone + H2O + 2 NADP + Cl-  (cytosol)
   Genes: sch:Sphch_3461

11. 4-carboxymethylenebut-2-en-4-olide lactonohydrolase, EC 3.1.1.45
   trans-4-Carboxymethylenebut-2-en-4-olide + H2O <=> Maleylacetate + H+  (cytosol)
   Genes: llu:AKJ09_01258 or mtai:Mtai_v1c03880 or nbr:O3I_016740 or nfa:NFA_2280 or dpg:DESPIGER_0862 or anc:GBB76_01190 or mfa:Mfla_2602 or noe:CLI64_14880 or nsr:NS506_06950 or psee:FRP1_15235 or lgl:AO203_08880

12. 4-Carboxymethylenebut-2-en-4-olide lactonohydrolase, EC 3.1.1.45
   4-Carboxymethylenebut-2-en-4-olide + H2O <=> H+ + Maleylacetate  (cytosol)
   Genes: llu:AKJ09_01258 or mtai:Mtai_v1c03880 or nbr:O3I_016740 or nfa:NFA_2280 or dpg:DESPIGER_0862 or anc:GBB76_01190 or mfa:Mfla_2602 or noe:CLI64_14880 or nsr:NS506_06950 or psee:FRP1_15235 or lgl:AO203_08880

13. 4-carboxymethylenebut-2-en-4-olide lactonohydrolase, EC 3.1.1.45
   2,5-Dichloro-carboxymethylenebut-2-en-4-olide + H2O => 2,5-Dichloro-4-oxohex-2-enedioate + H+  (cytosol)
   Genes: llu:AKJ09_01258 or mtai:Mtai_v1c03880 or nbr:O3I_016740 or nfa:NFA_2280 or dpg:DESPIGER_0862 or anc:GBB76_01190 or mfa:Mfla_2602 or noe:CLI64_14880 or nsr:NS506_06950 or psee:FRP1_15235 or lgl:AO203_08880

14. 2,3,5-trichlorodienelactone lactonohydrolase, EC 3.1.1.45
   2,3,5-Trichlorodienelactone + H2O => 2,3,5-Trichloromaleylacetate + H+  (cytosol)
   Genes: llu:AKJ09_01258 or mtai:Mtai_v1c03880 or nbr:O3I_016740 or nfa:NFA_2280 or dpg:DESPIGER_0862 or anc:GBB76_01190 or mfa:Mfla_2602 or noe:CLI64_14880 or nsr:NS506_06950 or psee:FRP1_15235 or lgl:AO203_08880

15. Protoanemonin lactonohydrolase, EC 3.1.1.45
   Protoanemonin + H2O <=> cis-Acetylacrylate + H+  (cytosol)
   Genes: llu:AKJ09_01258 or mtai:Mtai_v1c03880 or nbr:O3I_016740 or nfa:NFA_2280 or dpg:DESPIGER_0862 or anc:GBB76_01190 or mfa:Mfla_2602 or noe:CLI64_14880 or nsr:NS506_06950 or psee:FRP1_15235 or lgl:AO203_08880

16. Benzene-1,2,4-triol:oxygen 1,2-oxidoreductase (decyclizing), EC 1.13.11.37
   Hydroxyquinol + O2 => 2 H+ + Maleylacetate  (cytosol)
   Genes: nad:NCTC11293_03317

17. 4-Chlorophenol,Nadph:Oxygen Oxidoreductase (6-Hydroxylating), EC 1.14.13.-, 1.14.13.20, 1.14.13.7
   p-Chlorophenol + NADPH + O2 + H+ => H2O + NADP + 4-Chlorocatechol  (cytosol)
   Genes: pla:Plav_0131 or goc:CXX93_14715

18. rxn03706, EC 1.13.11.2
   4-Chlorocatechol + O2 => 5-Chloro-2-hydroxymuconic semialdehyde + H+  (cytosol)
   Genes: reu:Reut_B5807

19. 2,4-dichlorophenol,NADPH:oxygen oxidoreductase(6-hydroxylating), EC 1.14.13.20
   2,4-Dichlorophenol + NADPH + O2 + H+ => 3,5-Dichlorocatechol + H2O + NADP  (cytosol)
   Genes: pla:Plav_0131 or goc:CXX93_14715

Genes: slj:EGC82_10920, mrm:A7982_13493, noz:DMB37_27530, rhoz:GXP67_10580, mil:ML5_4654, sgv:B1H19_01265, hlc:CHINAEXTREME17700, llu:AKJ09_01258, mtai:Mtai_v1c03880, nbr:O3I_016740, nfa:NFA_2280, dpg:DESPIGER_0862, anc:GBB76_01190, mfa:Mfla_2602, noe:CLI64_14880, nsr:NS506_06950, psee:FRP1_15235, lgl:AO203_08880, cceu:CBR64_18285, baz:BAMTA208_02635, nah:F5544_13160, paby:Ga0080574_TMP4623, sbh:SBI_04223, nad:NCTC11293_03317, reu:Reut_B5807, pla:Plav_0131, goc:CXX93_14715, nad:NCTC11293_03316, sch:Sphch_3461